A KEGG organism pathway
Organism: Runella sp. SP2 (Prokaryotes > Bacteria > Bacteroidota > Runella)
Genes are placed on KEGG's reference pathway by orthology. The organism may not use every step.

Reaction sequence 1 (genes listed for only part of it)
1) sn-Glycerol 3-phosphate => 1-Acyl-sn-glycerol 3-phosphate. sn-Glycerol 3-phosphate + Acyl-CoA <=> 1-Acyl-sn-glycerol 3-phosphate + CoA (R00851, EC 2.3.1.15). Catalysed by glycerol-3-phosphate O-acyltransferase / dihydroxyacetone phosphate acyltransferase: DTQ70_11465.
2) 1-Acyl-sn-glycerol 3-phosphate => Phosphatidate. Phosphatidate + CoA <=> 1-Acyl-sn-glycerol 3-phosphate + Acyl-CoA (R02241, EC 2.3.1.51). Catalysed by 1-acyl-sn-glycerol-3-phosphate acyltransferase: DTQ70_24465, DTQ70_17975.
3) Phosphatidate => 1,2-Diacyl-sn-glycerol. Reaction R02239. No gene is listed for this step.
4) 1,2-Diacyl-sn-glycerol => Triacylglycerol. Reaction R02251. No gene is listed for this step.

Further reactions
* Glycerol => sn-Glycerol 3-phosphate. ATP + Glycerol <=> ADP + sn-Glycerol 3-phosphate (R00847, EC 2.7.1.30). Catalysed by glycerol kinase: DTQ70_04960, glpK (DTQ70_03155).
* Acyl phosphate + sn-Glycerol 3-phosphate => 1-Acyl-sn-glycerol 3-phosphate. Acyl phosphate + sn-Glycerol 3-phosphate <=> 1-Acyl-sn-glycerol 3-phosphate + Orthophosphate (R12241, EC 2.3.1.275). Catalysed by acyl phosphate:glycerol-3-phosphate acyltransferase: plsY (DTQ70_19310).
* 1,2-Diacyl-sn-glycerol => Phosphatidate. ATP + 1,2-Diacyl-sn-glycerol <=> ADP + Phosphatidate (R02240, EC 2.7.1.107). Catalysed by diacylglycerol kinase (ATP): DTQ70_22595.
* D-Glyceraldehyde <=> D-Glycerate. D-Glyceraldehyde + NAD+ + H2O <=> D-Glycerate + NADH + H+ (R01752, EC 1.2.1.3). Catalysed by aldehyde dehydrogenase (NAD+): DTQ70_01400.
* D-Glycerate => 2-Phospho-D-glycerate. D-Glycerate + ATP <=> 2-Phospho-D-glycerate + ADP (R08572, EC 2.7.1.165). Catalysed by glycerate 2-kinase: DTQ70_10265.
* Glycerol <=> D-Glyceraldehyde. Glycerol + NADP+ <=> D-Glyceraldehyde + NADPH + H+ (R01041, EC 1.1.1.2). Catalysed by alcohol dehydrogenase (NADP+): DTQ70_24815; alcohol dehydrogenase (NADP+): DTQ70_06485.
* Acyl-[acyl-carrier protein] => Acyl phosphate. Acyl-[acyl-carrier protein] + Orthophosphate <=> Acyl phosphate + Acyl-carrier protein (R12240, EC 2.3.1.274). Catalysed by phosphate acyltransferase: plsX (DTQ70_27850).

Name of this pathway: Glycerolipid metabolism - Runella sp. SP2
KEGG pathway rup00561
Class: Metabolism > Lipid metabolism
